Nucleotide excision repair - Citrobacter rodentium
KEGG pathway cro03420
Organism: Citrobacter rodentium (Prokaryotes > Bacteria > Enterobacteria > Citrobacter)
The steps and any description are KEGG's general ones. This genome's genes are matched to them by orthology.
Class: Genetic Information Processing > Replication and repair

Nucleotide excision repair (NER) is a mechanism to recognize and repair bulky DNA damage caused by compounds, environmental carcinogens, and exposure to UV-light. In humans hereditary defects in the NER pathway are linked to at least three diseases: xeroderma pigmentosum (XP), Cockayne syndrome (CS), and trichothiodystrophy (TTD). The repair of damaged DNA involves at least 30 polypeptides within two different sub-pathways of NER known as transcription-coupled repair (TCR-NER) and global genome repair (GGR-NER). TCR refers to the expedited repair of lesions located in the actively transcribed strand of genes by RNA polymerase II (RNAP II). In GGR-NER the first step of damage recognition involves XPC-hHR23B complex together with XPE complex (in prokaryotes, uvrAB complex). The following steps of GGR-NER and TCR-NER are similar.

Genes
* mfd (ROD_11811): transcription-repair coupling factor [K03723; EC 5.6.2.4]
* uvrA (ROD_36311): UvrABC system protein A (excinuclease ABC subunit A) [K03701]
* uvrB (ROD_07801): UvrABC system protein B (excinuclease ABC subunit B) [K03702]
* uvrC (ROD_19681): UvrABC system protein C [K03703]
* uvrD (ROD_39381): DNA helicase II [K03657; EC 5.6.2.4]
* polA (ROD_38971): DNA polymerase I [K02335; EC 2.7.7.7]
* ligA (ROD_23701): DNA ligase [K01972; EC 6.5.1.2]
* ROD_41691: putative DNA ligase [K01972; EC 6.5.1.2]
